# Biosynthesis of vancomycin group antibiotics - Microbacterium betulae
KEGG pathway mbet01055
Organism: Microbacterium betulae (Prokaryotes > Bacteria > Actinomycetota > Microbacterium)
Genes are placed on KEGG's reference pathway by orthology. The organism may not use every step.
Class: Metabolism > Metabolism of terpenoids and polyketides

## Reactions
- dTDP-glucose => dTDP-4-oxo-6-deoxy-D-glucose. dTDP-glucose <=> dTDP-4-oxo-6-deoxy-D-glucose + H2O (R06513, EC 4.2.1.46). Catalysed by dTDP-glucose 4,6-dehydratase: rfbB (N8K70_05710).
- (S)-4-Hydroxymandelate => 4-Hydroxyphenylglyoxylate. (S)-4-Hydroxymandelate + Oxygen <=> 4-Hydroxyphenylglyoxylate + Hydrogen peroxide (R06633, EC 1.1.3.46). Catalysed by 4-hydroxymandelate oxidase: N8K70_13960.
